A KEGG organism pathway
Organism: Tessaracoccus flavus (Prokaryotes > Bacteria > Actinomycetota > Tessaracoccus)
The steps and any description are KEGG's general ones. This genome's genes are matched to them by orthology.

## Reactions
Dolichyl phosphate D-mannose + [Protein]-L-serine => (Man)1 (Ser/Thr)1. Dolichyl phosphate D-mannose + [Protein]-L-serine <=> Dolichyl phosphate + G13027 (R07620, EC 2.4.1.109). Catalysed by dolichyl-phosphate-mannose-protein mannosyltransferase: RPIT_10965.

Name of this pathway: Mannose type O-glycan biosynthesis - Tessaracoccus flavus
KEGG pathway tfl00515
Class: Metabolism > Glycan biosynthesis and metabolism
